Organism: Sulfuritortus calidifontis J1A, genome GCF_003967275.1 (Betaproteobacteria); 3 of 12 orthologous groups of one pathway present.

- MenH, 2-succinyl-6-hydroxy-2,4-cyclohexadiene-1-carboxylate synthase (COG0596; EC 4.2.99.20): EL388_RS01675 (WP_126458698.1, 245 aa)
- MenE/FadK, O-succinylbenzoic acid-CoA ligase (COG0318; EC 6.2.1.26): EL388_RS02490 (WP_126459097.1, 534 aa)
- FadM, 1,4-dihydroxy-2-naphthoyl-CoA hydrolase (COG0824; EC 3.1.2.28): EL388_RS02605 (WP_126459158.1, 134 aa)
Not found in this genome: MenF (COG1169), MenD (COG1165), MenC (COG1441), MenB (COG0447), MenA (COG1575), MqnA (COG1427), Add (COG1816), MtnN (COG0775), MqnD (COG2107)

Pathway or system: Menaquinone biosynthesis.
